AGORA2 Rothia dentocariosa M567: Terpenoid backbone biosynthesis
Organism: Rothia dentocariosa M567
18 reactions and 16 genes.

reaction | equation | compartment | EC | gene rule | PMID
DXPS: 1-deoxy-D-xylulose 5-phosphate synthase | Glyceraldehyde 3-phosphate + H+ + Pyruvate => CO2 + 1-deoxy-D-xylulose 5-phosphate | cytosol | 4.1.3.37 | 563032.4.158.peg | -
DXPRIr: 1-deoxy-D-xylulose reductoisomerase, reversible | 1-deoxy-D-xylulose 5-phosphate + H+ + NADPH <=> 2-C-methyl-D-erythritol 4-phosphate + NADP+ | cytosol | 1.1.1.267 | HMPREF0734_RS09055 or WP_004006231.1 | -
MEPCT: 2-C-methyl-D-erythritol 4-phosphate cytidylyltransferase | 2-C-methyl-D-erythritol 4-phosphate + CTP + H+ => 4-(cytidine 5-diphospho)-2-C-methyl-D-erythritol + Diphosphate | cytosol | 2.7.7.60 | HMPREF0734_RS10900 or WP_037232126.1 | -
CDPMEK: 4-(cytidine 5-diphospho)-2-C-methyl-D-erythritol kinase | 4-(cytidine 5-diphospho)-2-C-methyl-D-erythritol + ATP => 2-phospho-4-(cytidine 5-diphospho)-2-C-methyl-D-erythritol + ADP + H+ | cytosol | 2.7.1.148 | HMPREF0734_RS08390 | -
MECDPS: 2-C-methyl-D-erythritol 2,4-cyclodiphosphate synthase | 2-phospho-4-(cytidine 5-diphospho)-2-C-methyl-D-erythritol => 2-C-methyl-D-erythritol 2,4-cyclodiphosphate + CMP | cytosol | 4.6.1.12 | WP_037232128.1 or HMPREF0734_RS10905 | -
MECDPDH2: 2C-methyl-D-erythritol 2,4 cyclodiphosphate dehydratase | 2-C-methyl-D-erythritol 2,4-cyclodiphosphate + NADH => 1-hydroxy-2-methyl-2-(E)-butenyl 4-diphosphate + H2O + NAD+ | cytosol | 1.17.7.1 | HMPREF0734_RS09065 | -
DMPPS: 1-hydroxy-2-methyl-2-(E)-butenyl 4-diphosphate reductase (dmpp) | 1-hydroxy-2-methyl-2-(E)-butenyl 4-diphosphate + H+ + NADH => Dimethylallyl diphosphate + H2O + NAD+ | cytosol | 1.17.1.2 | WP_004005183.1 or HMPREF0734_RS03890 | -
DMPPS2r: 4-hydroxy-3-methylbut-2-enyl diphosphate reductase (NADP), reversible | 1-hydroxy-2-methyl-2-(E)-butenyl 4-diphosphate + H+ + NADPH <=> Dimethylallyl diphosphate + H2O + NADP+ | cytosol | 1.17.1.2 | HMPREF0734_RS03890 or WP_004005183.1 | -
LCNGDMAT: dimethylallyl-diphosphate:leachianone-G 2-dimethylallyltransferase | Dimethylallyl diphosphate + Leachianone G <=> Diphosphate + Sophoraflavanone G | cytosol | - | HMPREF0734_RS09270 | -
NGNDMAT: dimethylallyl-diphosphate:naringenin 8-dimethylallyltransferase | Dimethylallyl diphosphate + Naringenin <=> Flavaprenin + Diphosphate | cytosol | - | WP_037231179.1 or HMPREF0734_RS04915 | -
IPDPS: 1-hydroxy-2-methyl-2-(E)-butenyl 4-diphosphate reductase (ipdp) | 1-hydroxy-2-methyl-2-(E)-butenyl 4-diphosphate + H+ + NADH => H2O + Isopentenyl diphosphate + NAD+ | cytosol | 1.17.1.2 | HMPREF0734_RS03890 or WP_004005183.1 | -
GGTT: geranylgeranyltranstransferase | 2-trans,6-trans,10-trans-geranylgeranyl diphosphate(3-) + Isopentenyl diphosphate => all-trans-Pentaprenyl diphosphate + Diphosphate | cytosol | 2.5.1.81 | HMPREF0734_RS04840 | -
PPTT: trans-pentaprenyltranstransferase | Isopentenyl diphosphate + all-trans-Pentaprenyl diphosphate => all-trans-Hexaprenyl diphosphate + Diphosphate | cytosol | 2.5.1.90 | HMPREF0734_RS04840 | -
HEXTT: trans-hexaprenyltranstransferase | all-trans-Hexaprenyl diphosphate + Isopentenyl diphosphate => all-trans-Heptaprenyl diphosphate + Diphosphate | cytosol | 2.5.1.30 | HMPREF0734_RS04840 | -
HETT: all-trans-Heptaprenyltransferase | all-trans-Heptaprenyl diphosphate + Isopentenyl diphosphate => all-trans-Octaprenyl diphosphate + Diphosphate | cytosol | 2.5.1.90 | HMPREF0734_RS04840 | -
OCTT: All-trans-Octaprenyltransferase | Isopentenyl diphosphate + all-trans-Octaprenyl diphosphate => all-trans-Nonaprenyl diphosphate; solanesyl diphosphate + Diphosphate | cytosol | - | HMPREF0734_RS04840 | -
IPDPS2: isopentenyl-diphosphateNAD(P)+ oxidoreductase | 1-hydroxy-2-methyl-2-(E)-butenyl 4-diphosphate + H+ + NADPH => H2O + Isopentenyl diphosphate + NADP+ | cytosol | 1.17.1.2 | WP_004005183.1 or HMPREF0734_RS03890 | -
PCYSOR: S-prenyl-L-cysteine:oxygen oxidoreductase | H2O + O2 + Prenyl-L-cysteine => L-cysteine + Hydrogen peroxide + Prenal | cytosol | - | WP_004004519.1 | -

Genes: HMPREF0734_RS08390, WP_004005183.1, HMPREF0734_RS03890, HMPREF0734_RS09055, WP_004006231.1, 563032.4.158.peg, HMPREF0734_RS04840, HMPREF0734_RS09270, HMPREF0734_RS09065, WP_037232128.1, HMPREF0734_RS10905, HMPREF0734_RS10900, WP_037232126.1, WP_037231179.1, HMPREF0734_RS04915, WP_004004519.1